A KEGG organism pathway
Organism: Tardibacter chloracetimidivorans (Prokaryotes > Bacteria > Alphaproteobacteria > Tardibacter)
Genes are placed on KEGG's reference pathway by orthology. The organism may not use every step.

## Reaction sequence 1
1) IMP => Xanthosine 5'-phosphate. IMP + NAD+ + H2O <=> Xanthosine 5'-phosphate + NADH + H+ (R01130, EC 1.1.1.205). Catalysed by IMP dehydrogenase: BSL82_02000.
2) Xanthosine 5'-phosphate => GMP. ATP + Xanthosine 5'-phosphate + Ammonia <=> AMP + Diphosphate + GMP (R01230, EC 6.3.5.2). Catalysed by GMP synthase (glutamine-hydrolysing): BSL82_17045, BSL82_09135. Alternatively: ATP + Xanthosine 5'-phosphate + L-Glutamine + H2O <=> AMP + Diphosphate + GMP + L-Glutamate (R01231, EC 6.3.5.2). Catalysed by GMP synthase (glutamine-hydrolysing): BSL82_17045, BSL82_09135.
3) GMP <=> GDP. ATP + GMP <=> ADP + GDP (R00332, EC 2.7.4.8). Catalysed by guanylate kinase: BSL82_16555.
4) GDP <=> GTP. ATP + GDP <=> ADP + GTP (R00330, EC 2.7.4.6). Catalysed by nucleoside-diphosphate kinase: BSL82_01955.

## Reaction sequence 2
1) IMP => N6-(1,2-Dicarboxyethyl)-AMP. GTP + IMP + L-Aspartate <=> GDP + Orthophosphate + N6-(1,2-Dicarboxyethyl)-AMP (R01135, EC 6.3.4.4). Catalysed by adenylosuccinate synthase: BSL82_00295.
2) N6-(1,2-Dicarboxyethyl)-AMP => AMP. N6-(1,2-Dicarboxyethyl)-AMP <=> Fumarate + AMP (R01083, EC 4.3.2.2). Catalysed by adenylosuccinate lyase: BSL82_12735.
3) AMP <=> ADP. ATP + AMP <=> 2 ADP (R00127, EC 2.7.4.3). Catalysed by adenylate kinase: BSL82_17015.
4) ADP <=> ATP. ATP + NDP <=> ADP + Nucleoside triphosphate (R00331, EC 2.7.4.6). Catalysed by nucleoside-diphosphate kinase: BSL82_01955.

## Reaction sequence 3
1) ADP => dADP. dADP + Thioredoxin disulfide + H2O <=> Thioredoxin + ADP (R02017, EC 1.17.4.1). Catalysed by ribonucleoside-diphosphate reductase alpha chain: BSL82_01585, BSL82_03580; ribonucleoside-diphosphate reductase beta chain: BSL82_01565.
2) dADP <=> dATP. ATP + dADP <=> ADP + dATP (R01137, EC 2.7.4.6). Catalysed by nucleoside-diphosphate kinase: BSL82_01955.
3) New starting compound: GDP => dGDP. dGDP + Thioredoxin disulfide + H2O <=> GDP + Thioredoxin (R02019, EC 1.17.4.1). Catalysed by ribonucleoside-diphosphate reductase alpha chain: BSL82_01585, BSL82_03580; ribonucleoside-diphosphate reductase beta chain: BSL82_01565.
4) dGDP <=> dGTP. ATP + dGDP <=> ADP + dGTP (R01857, EC 2.7.4.6). Catalysed by nucleoside-diphosphate kinase: BSL82_01955.
5) New starting compound: CDP => dCDP. dCDP + Thioredoxin disulfide + H2O <=> Thioredoxin + CDP (R02024, EC 1.17.4.1). Catalysed by ribonucleoside-diphosphate reductase alpha chain: BSL82_01585, BSL82_03580; ribonucleoside-diphosphate reductase beta chain: BSL82_01565.
6) dCDP => dCTP. ATP + dCDP <=> ADP + dCTP (R02326, EC 2.7.4.6). Catalysed by nucleoside-diphosphate kinase: BSL82_01955.
7) New starting compound: UDP => dUDP. dUDP + Thioredoxin disulfide + H2O <=> Thioredoxin + UDP (R02018, EC 1.17.4.1). Catalysed by ribonucleoside-diphosphate reductase alpha chain: BSL82_01585, BSL82_03580; ribonucleoside-diphosphate reductase beta chain: BSL82_01565.
8) dUDP => dUTP. ATP + dUDP <=> ADP + dUTP (R02331, EC 2.7.4.6). Catalysed by nucleoside-diphosphate kinase: BSL82_01955.

## Reaction sequence 4 (genes listed for only part of it)
1) 5-Phospho-alpha-D-ribose 1-diphosphate + L-Glutamine => 5-Phosphoribosylamine. Reaction R01072. No gene is listed for this step.
2) 5-Phosphoribosylamine => 5'-Phosphoribosylglycinamide. ATP + 5-Phosphoribosylamine + Glycine <=> ADP + Orthophosphate + 5'-Phosphoribosylglycinamide (R04144, EC 6.3.4.13). Catalysed by phosphoribosylamine---glycine ligase: BSL82_10595, BSL82_12260.
3) 5'-Phosphoribosylglycinamide => 5'-Phosphoribosyl-N-formylglycinamide. 10-Formyltetrahydrofolate + 5'-Phosphoribosylglycinamide <=> Tetrahydrofolate + 5'-Phosphoribosyl-N-formylglycinamide (R04325, EC 2.1.2.2). Catalysed by phosphoribosylglycinamide formyltransferase 1: BSL82_01950.
4) 5'-Phosphoribosyl-N-formylglycinamide => 2-(Formamido)-N1-(5'-phosphoribosyl)acetamidine. ATP + 5'-Phosphoribosyl-N-formylglycinamide + L-Glutamine + H2O <=> ADP + Orthophosphate + 2-(Formamido)-N1-(5'-phosphoribosyl)acetamidine + L-Glutamate (R04463, EC 6.3.5.3). Catalysed by phosphoribosylformylglycinamidine synthase subunit PurS: BSL82_06605; phosphoribosylformylglycinamidine synthase subunit PurQ / glutaminase: BSL82_06610; phosphoribosylformylglycinamidine synthase subunit PurL: BSL82_06635.
5) 2-(Formamido)-N1-(5'-phosphoribosyl)acetamidine => Aminoimidazole ribotide. ATP + 2-(Formamido)-N1-(5'-phosphoribosyl)acetamidine <=> ADP + Orthophosphate + Aminoimidazole ribotide (R04208, EC 6.3.3.1). Catalysed by phosphoribosylformylglycinamidine cyclo-ligase: BSL82_01945.
6) Aminoimidazole ribotide => 5-Carboxyamino-1-(5-phospho-D-ribosyl)imidazole. ATP + Aminoimidazole ribotide + HCO3- <=> ADP + Orthophosphate + 5-Carboxyamino-1-(5-phospho-D-ribosyl)imidazole (R07404, EC 6.3.4.18). Catalysed by 5-(carboxyamino)imidazole ribonucleotide synthase: BSL82_12225.
7) 5-Carboxyamino-1-(5-phospho-D-ribosyl)imidazole <=> 1-(5-Phospho-D-ribosyl)-5-amino-4-imidazolecarboxylate (R07405, EC 5.4.99.18). Catalysed by 5-(carboxyamino)imidazole ribonucleotide mutase: BSL82_12220.
8) 1-(5-Phospho-D-ribosyl)-5-amino-4-imidazolecarboxylate <=> 1-(5'-Phosphoribosyl)-5-amino-4-(N-succinocarboxamide)-imidazole. ATP + 1-(5-Phospho-D-ribosyl)-5-amino-4-imidazolecarboxylate + L-Aspartate <=> ADP + Orthophosphate + 1-(5'-Phosphoribosyl)-5-amino-4-(N-succinocarboxamide)-imidazole (R04591, EC 6.3.2.6). Catalysed by phosphoribosylaminoimidazole-succinocarboxamide synthase: BSL82_06600.
9) 1-(5'-Phosphoribosyl)-5-amino-4-(N-succinocarboxamide)-imidazole <=> 1-(5'-Phosphoribosyl)-5-amino-4-imidazolecarboxamide. 1-(5'-Phosphoribosyl)-5-amino-4-(N-succinocarboxamide)-imidazole <=> Fumarate + 1-(5'-Phosphoribosyl)-5-amino-4-imidazolecarboxamide (R04559, EC 4.3.2.2). Catalysed by adenylosuccinate lyase: BSL82_12735.
10) 1-(5'-Phosphoribosyl)-5-amino-4-imidazolecarboxamide => 1-(5'-Phosphoribosyl)-5-formamido-4-imidazolecarboxamide. 10-Formyltetrahydrofolate + 1-(5'-Phosphoribosyl)-5-amino-4-imidazolecarboxamide <=> Tetrahydrofolate + 1-(5'-Phosphoribosyl)-5-formamido-4-imidazolecarboxamide (R04560, EC 2.1.2.3). Catalysed by phosphoribosylaminoimidazolecarboxamide formyltransferase / IMP cyclohydrolase: BSL82_11460.
11) 1-(5'-Phosphoribosyl)-5-formamido-4-imidazolecarboxamide <=> IMP. IMP + H2O <=> 1-(5'-Phosphoribosyl)-5-formamido-4-imidazolecarboxamide (R01127, EC 3.5.4.10). Catalysed by phosphoribosylaminoimidazolecarboxamide formyltransferase / IMP cyclohydrolase: BSL82_11460.

## Reaction sequence 5 (genes listed for only part of it)
1) AMP => IMP. Reaction R00181. No gene is listed for this step.
2) IMP => Inosine. IMP + H2O <=> Inosine + Orthophosphate (R01126, EC 3.1.3.5). Catalysed by 5'/3'-nucleotidase: BSL82_14440.
3) From the substrate of step 1: AMP => Adenosine. AMP + H2O <=> Adenosine + Orthophosphate (R00183, EC 3.1.3.5). Catalysed by 5'/3'-nucleotidase: BSL82_14440.
4) Adenosine => Inosine. Adenosine + H2O <=> Inosine + Ammonia (R01560, EC 3.5.4.4). Catalysed by purine-nucleoside/S-methyl-5'-thioadenosine phosphorylase / adenosine deaminase: BSL82_16240.
5) Inosine <=> Hypoxanthine. Inosine + Orthophosphate <=> Hypoxanthine + alpha-D-Ribose 1-phosphate (R01863, EC 2.4.2.1). Catalysed by purine-nucleoside/S-methyl-5'-thioadenosine phosphorylase / adenosine deaminase: BSL82_16240.
6) Hypoxanthine => Xanthine. Reaction R01768 or R01769. No gene is listed for this step.
7) Xanthine => Urate. Reaction R02103 or R02107. No gene is listed for this step.

## Reaction sequence 6 (genes listed for only part of it)
1) GMP => Guanosine. GMP + H2O <=> Guanosine + Orthophosphate (R01227, EC 3.1.3.5). Catalysed by 5'/3'-nucleotidase: BSL82_14440.
2) Guanosine <=> Guanine. Guanosine + Orthophosphate <=> Guanine + alpha-D-Ribose 1-phosphate (R02147, EC 2.4.2.1). Catalysed by purine-nucleoside/S-methyl-5'-thioadenosine phosphorylase / adenosine deaminase: BSL82_16240.
3) Guanine => Xanthine. Reaction R01676. No gene is listed for this step.
4) Xanthine => Urate. Reaction R02103 or R02107. No gene is listed for this step.

## Further reactions
- D-Ribose 5-phosphate => 5-Phospho-alpha-D-ribose 1-diphosphate. ATP + D-Ribose 5-phosphate <=> AMP + 5-Phospho-alpha-D-ribose 1-diphosphate (R01049, EC 2.7.6.1). Catalysed by ribose-phosphate pyrophosphokinase: BSL82_19480, BSL82_16230.
- 1-(5'-Phosphoribosyl)-5-amino-4-imidazolecarboxamide <=> 5-Amino-4-imidazolecarboxyamide. 1-(5'-Phosphoribosyl)-5-amino-4-imidazolecarboxamide + Diphosphate <=> 5-Amino-4-imidazolecarboxyamide + 5-Phospho-alpha-D-ribose 1-diphosphate (R04378, EC 2.4.2.7). Catalysed by adenine phosphoribosyltransferase: BSL82_06535.
- AMP => Adenine. AMP + H2O <=> Adenine + D-Ribose 5-phosphate (R00182, EC 3.2.2.4). Catalysed by AMP nucleosidase: BSL82_12465.
- dAMP <=> dADP. ATP + dAMP <=> ADP + dADP (R01547, EC 2.7.4.3). Catalysed by adenylate kinase: BSL82_17015.
- dAMP <=> Deoxyadenosine. dAMP + H2O <=> Deoxyadenosine + Orthophosphate (R02088, EC 3.1.3.5). Catalysed by 5'/3'-nucleotidase: BSL82_14440.
- AMP <=> Adenine. AMP + Diphosphate <=> Adenine + 5-Phospho-alpha-D-ribose 1-diphosphate (R00190, EC 2.4.2.7). Catalysed by adenine phosphoribosyltransferase: BSL82_06535.
- Adenosine <=> Adenine. Adenosine + Orthophosphate <=> Adenine + alpha-D-Ribose 1-phosphate (R01561, EC 2.4.2.1). Catalysed by purine-nucleoside/S-methyl-5'-thioadenosine phosphorylase / adenosine deaminase: BSL82_16240.
- Xanthosine 5'-phosphate => Xanthosine. Xanthosine 5'-phosphate + H2O <=> Xanthosine + Orthophosphate (R02719, EC 3.1.3.5). Catalysed by 5'/3'-nucleotidase: BSL82_14440.
- ATP => AMP. ATP + H2O <=> AMP + Diphosphate (R00087, EC 3.6.1.9). Catalysed by nucleoside triphosphate diphosphatase: BSL82_06175.
- dGTP => dGMP. dGTP + H2O <=> dGMP + Diphosphate (R01855, EC 3.6.1.-). Catalysed by XTP/dITP diphosphohydrolase: BSL82_08940.
- dGMP <=> Deoxyguanosine. dGMP + H2O <=> Deoxyguanosine + Orthophosphate (R01968, EC 3.1.3.5). Catalysed by 5'/3'-nucleotidase: BSL82_14440.
- dGMP <=> dGDP. ATP + dGMP <=> ADP + dGDP (R02090, EC 2.7.4.8). Catalysed by guanylate kinase: BSL82_16555.
- N6-Succino-2-amino-2'-deoxyadenylate => dZMP. N6-Succino-2-amino-2'-deoxyadenylate <=> dZMP + Fumarate (R12851, EC 4.3.2.2). Catalysed by adenylosuccinate lyase: BSL82_12735.
- dZMP => dZDP. dZMP + ATP <=> dZDP + ADP (R12852, EC 2.7.4.8). Catalysed by guanylate kinase: BSL82_16555.
- dZDP => dZTP. dZDP + ATP <=> dZTP + ADP (R12853, EC 2.7.4.6). Catalysed by nucleoside-diphosphate kinase: BSL82_01955.
- dGTP => Deoxyguanosine. dGTP + H2O <=> Deoxyguanosine + Triphosphate (R01856, EC 3.1.5.1). Catalysed by dGTPase: BSL82_08150.
- GTP => GMP. GTP + H2O <=> GMP + Diphosphate (R00426, EC 3.6.1.9). Catalysed by nucleoside triphosphate diphosphatase: BSL82_06175.
- Guanosine 3'-diphosphate 5'-triphosphate <=> Guanosine 3',5'-bis(diphosphate). Guanosine 3'-diphosphate 5'-triphosphate + H2O <=> Guanosine 3',5'-bis(diphosphate) + Orthophosphate (R03409, EC 3.6.1.11, 3.6.1.40). Catalysed by exopolyphosphatase / guanosine-5'-triphosphate,3'-diphosphate pyrophosphatase: BSL82_01925, BSL82_02905.
- IDP <=> ITP. ATP + IDP <=> ADP + ITP (R00722, EC 2.7.4.6). Catalysed by nucleoside-diphosphate kinase: BSL82_01955.
- ITP => IMP. ITP + H2O <=> IMP + Diphosphate (R00720, EC 3.6.1.66). Catalysed by XTP/dITP diphosphohydrolase: BSL82_08940; nucleoside triphosphate diphosphatase: BSL82_06175.
- ADP-ribose => D-Ribose 5-phosphate. ADP-ribose + H2O <=> AMP + D-Ribose 5-phosphate (R01054, EC 3.6.1.13, 3.6.1.-). Catalysed by ADP-ribose diphosphatase: BSL82_14410.
- XTP => Xanthosine 5'-phosphate. XTP + H2O <=> Xanthosine 5'-phosphate + Diphosphate (R02720, EC 3.6.1.66). Catalysed by XTP/dITP diphosphohydrolase: BSL82_08940.
- dIDP <=> dITP. ATP + dIDP <=> ADP + dITP (R03530, EC 2.7.4.6). Catalysed by nucleoside-diphosphate kinase: BSL82_01955.
- dITP => 2'-Deoxyinosine 5'-phosphate. dITP + H2O <=> 2'-Deoxyinosine 5'-phosphate + Diphosphate (R03531, EC 3.6.1.66). Catalysed by XTP/dITP diphosphohydrolase: BSL82_08940.
- 3'-AMP => Adenosine. 3'-AMP + H2O <=> Adenosine + Orthophosphate (R01562, EC 3.1.3.6). Catalysed by 5'/3'-nucleotidase: BSL82_14440.
- Guanosine 3'-phosphate => Guanosine. Guanosine 3'-phosphate + H2O <=> Guanosine + Orthophosphate (R02148, EC 3.1.3.6). Catalysed by 5'/3'-nucleotidase: BSL82_14440.
- Sulfate => Adenylyl sulfate. ATP + Sulfate <=> Diphosphate + Adenylyl sulfate (R00529, EC 2.7.7.4). Catalysed by bifunctional enzyme CysN/CysC: BSL82_05280; sulfate adenylyltransferase subunit 2: BSL82_05285, BSL82_14645.
- Adenylyl sulfate => 3'-Phosphoadenylyl sulfate. ATP + Adenylyl sulfate <=> ADP + 3'-Phosphoadenylyl sulfate (R00509, EC 2.7.1.25). Catalysed by bifunctional enzyme CysN/CysC: BSL82_05280.

Name of this pathway: Purine metabolism - Tardibacter chloracetimidivorans
KEGG pathway sphj00230
Class: Metabolism > Nucleotide metabolism

## Modules complete in this genome
- Adenine ribonucleotide biosynthesis, IMP => ADP,ATP (M00049)
- Guanine ribonucleotide biosynthesis, IMP => GDP,GTP (M00050)
- Deoxyribonucleotide biosynthesis, ADP/GDP/CDP/UDP => dATP/dGTP/dCTP/dUTP (M00053)
- PRPP biosynthesis, ribose-5P => PRPP (M00005)
